Organism: Colwellia chukchiensis. Proteins placed by automatic annotation (unreviewed entries).

Sub-pathway: phosphatidylglycerol from CDP-diacylglycerol
Step 2 of 2: phosphatidylglycerophosphatase (EC 3.1.3.27). Genes: SAMN05216262_101452 (A0A1H7HBE7)
  a 1,2-diacyl-sn-glycero-3-phospho-(1'-sn-glycero-3'-phosphate) + H2O = a 1,2-diacyl-sn-glycero-3-phospho-(1'-sn-glycerol) + phosphate [RHEA:33751]

Pathway: phosphatidylglycerol biosynthesis (phospholipid metabolism) in Colwellia chukchiensis.
